Organism: Vitis vinifera. PlantSEED functional roles with their genes and reactions; genes were assigned by protein similarity to curated Arabidopsis enzymes.

Omega-6 oleate desaturase (EC 1.14.19.-)
  genes: GSVIVT01033502001, GSVIVT01025364001
  1-(9Z-octadecenoyl)-2-(9Z,12Z-octadecadienoyl)-sn-glycero-3-phosphocholine <=> 2 H+ + 1,2-(9Z,12Z-octadecadienoyl)-sn-glycero-3-phosphocholine
  1,2-(9Z-octadecenoyl)-sn-glycero-3-phosphocholine <=> 2 H+ + 1-18:2-2-18:1-phosphatidylcholine
  1-Hexadecanoyl-2-(9Z-octadecenoyl)-sn-glycero-3-phosphocholine <=> 2 H+ + 1-16:0-2-18:2-phosphatidylcholine
  1,2-(9Z-octadecenoyl)-sn-glycero-3-phosphocholine <=> 2 H+ + 1-(9Z-octadecenoyl)-2-(9Z,12Z-octadecadienoyl)-sn-glycero-3-phosphocholine
  1-(9Z-octadecenoyl)-2-(9Z,12Z,15Z-octadecatrienoyl)-sn-glycero-3-phosphocholine <=> 2 H+ + 1-(9Z,12Z-octadecadienoyl)-2-(9Z,12Z,15Z-octadecatrienoyl)-sn-glycero-3-phosphocholine
  1-18:3-2-18:1-phosphatidylcholine <=> 2 H+ + 1-18:3-2-18:2-phosphatidylcholine
  1-18:2-2-18:1-phosphatidylcholine <=> 2 H+ + 1,2-(9Z,12Z-octadecadienoyl)-sn-glycero-3-phosphocholine
Omega-3 linoleate desaturase (EC 1.14.19.-)
  genes: GSVIVT01024725001, GSVIVT01024726001
  1-18:3-2-18:2-phosphatidylcholine <=> 2 H+ + 1,2-(9Z,12Z,15Z-octadecatrienoyl)-sn-glycero-3-phosphocholine
  1,2-(9Z,12Z-octadecadienoyl)-sn-glycero-3-phosphocholine <=> 2 H+ + 1-18:3-2-18:2-phosphatidylcholine
  1-18:2-2-18:1-phosphatidylcholine <=> 2 H+ + 1-18:3-2-18:1-phosphatidylcholine
  1,2-(9Z,12Z-octadecadienoyl)-sn-glycero-3-phosphocholine <=> 2 H+ + 1-(9Z,12Z-octadecadienoyl)-2-(9Z,12Z,15Z-octadecatrienoyl)-sn-glycero-3-phosphocholine
  1-16:0-2-18:2-phosphatidylcholine <=> 2 H+ + 1-16:0-2-18:3-phosphatidylcholine
  1-(9Z-octadecenoyl)-2-(9Z,12Z-octadecadienoyl)-sn-glycero-3-phosphocholine <=> 2 H+ + 1-(9Z-octadecenoyl)-2-(9Z,12Z,15Z-octadecatrienoyl)-sn-glycero-3-phosphocholine
  1-(9Z,12Z-octadecadienoyl)-2-(9Z,12Z,15Z-octadecatrienoyl)-sn-glycero-3-phosphocholine <=> 2 H+ + 1,2-(9Z,12Z,15Z-octadecatrienoyl)-sn-glycero-3-phosphocholine
Omega-6 fatty acid desaturase (EC 1.14.19.-)
  genes: GSVIVT01003874001, GSVIVT01033502001, GSVIVT01025364001
  O2 + Donor-H2 + Oleoyl-groups <=> 2 H2O + Acceptor + Linoleoyl-groups
  1-(9Z-octadecenoyl)-2-(7Z,10Z-hexadecadienoyl)-3-O-beta-D-galactosyl-sn-glycerol <=> 2 H+ + 1-(9Z,12Z-octadecadienoyl)-2-(7Z,10Z-hexadecadienoyl)-3-O-beta-D-galactosyl-sn-glycerol
  1-(9Z,12Z,15Z-octadecatrienoyl)-2-(7Z-hexadecenoyl)-3-O-beta-D-galactosyl-sn-glycerol <=> 2 H+ + 1-(9Z,12Z,15Z-octadecatrienoyl)-2-(7Z,10Z-hexadecadienoyl)-3-O-beta-D-galactosyl-sn-glycerol
  1-(9Z-octadecenoyl)-2-(7Z,10Z,13Z-hexadecatrienoyl)-3-O-beta-D-galactosyl-sn-glycerol <=> 2 H+ + 1-(9Z,12Z-octadecadienoyl)-2-(7Z,10Z,13Z-hexadecatrienoyl)-3-O-beta-D-galactosyl-sn-glycerol
  1-18:1-2-16:0-digalactosyldiacylglycerol <=> 2 H+ + 1-18:2-2-16:0-digalactosyldiacylglycerol
  1-(9Z-octadecenoyl)-2-(7Z-hexadecenoyl)-3-O-beta-D-galactosyl-sn-glycerol, <=> 2 H+ + 1-(9Z,12Z-octadecadienoyl)-2-(7Z-hexadecenoyl)-3-O-beta-D-galactosyl-sn-glycerol
  1-(9Z-octadecenoyl)-2-(7Z-hexadecenoyl)-3-O-beta-D-galactosyl-sn-glycerol, <=> 2 H+ + 1-(9Z-octadecenoyl)-2-(7Z,10Z-hexadecadienoyl)-3-O-beta-D-galactosyl-sn-glycerol
  1-(9Z-octadecenoyl)-2-(3E-hexadecenoyl)-sn-glycero-3-phospho-(1'-sn-glycerol) <=> 2 H+ + 1-(9Z,12Z-octadecadienoyl)-2-(3E-hexadecenoyl)-sn-glycero-3-phospho-(1'-sn-glycerol)
  1-(9Z,12Z-octadecadienoyl)-2-(7Z-hexadecenoyl)-3-O-beta-D-galactosyl-sn-glycerol <=> 2 H+ + 1-(9Z,12Z-octadecadienoyl)-2-(7Z,10Z-hexadecadienoyl)-3-O-beta-D-galactosyl-sn-glycerol
  1-(9Z-octadecenoyl)-2-hexadecanoyl-3-O-beta-D-galactosyl-sn-glycerol <=> 2 H+ + 1-(9Z,12Z-octadecadienoyl)-2-hexadecanoyl-3-O-beta-D-galactosyl-sn-glycerol
  1-18:1-2-16:0-phosphatidylglycerol <=> 2 H+ + 1-(9Z,12Z-octadecadienoyl)-2-hexadecanoyl-sn-glycero-3-phospho-(1'-sn-glycerol)
Omega-3 fatty acid desaturase (EC 1.14.19.-)
  genes: GSVIVT01011171001, GSVIVT01032803001, GSVIVT01024725001, GSVIVT01024726001
  1,2-(9Z,12Z-octadecadienoyl)-3-O-beta-D-galactosyl-sn-glycerol <=> 2 H+ + 1-(9Z,12Z-octadecadienoyl)-2-(9Z,12Z,15Z-octadecatrienoyl)-3-O-beta-D-galactosyl-sn-glycerol
  1-16:0-2-18:2-digalactosyldiacylglycerol <=> 2 H+ + 1-16:0-2-18:3-digalactosyldiacylglycerol
  1-(9Z,12Z-octadecadienoyl)-2-hexadecanoyl-3-O-beta-D-galactosyl-sn-glycerol <=> 2 H+ + 1-(9Z,12Z,15Z-octadecatrienoyl)-2-hexadecanoyl-3-O-beta-D-galactosyl-sn-glycerol
  1-(9Z,12Z-octadecadienoyl)-2-(7Z,10Z-hexadecadienoyl)-3-O-beta-D-galactosyl-sn-glycerol <=> 2 H+ + 1-(9Z,12Z,15Z-octadecatrienoyl)-2-(7Z,10Z-hexadecadienoyl)-3-O-beta-D-galactosyl-sn-glycerol
  1-(9Z,12Z-octadecadienoyl)-2-(9Z,12Z,15Z-octadecatrienoyl)-3-O-beta-D-galactosyl-sn-glycerol <=> 2 H+ + 1,2-(9Z,12Z,15Z-octadecatrienoyl)-3-O-beta-D-galactosyl-sn-glycerol
  1-18:2-2-16:0-digalactosyldiacylglycerol <=> 2 H+ + 1-18:3-2-16:0-digalactosyldiacylglycerol
  1-(9Z,12Z-octadecenoyl)-2-(9Z,12Z,15Z-octadecatrienoyl)-3-O-[alpha-D-galactosyl-(1->6)-O-beta-D-galactosyl]-sn-glycerol <=> 2 H+ + 1,2-(9Z,12Z,15Z-octadecatrienoyl)-3-O-[alpha-D-galactosyl-(1->6)-O-beta-D-galactosyl]-sn-glycerol
  1,2-(9Z,12Z-octadecadienoyl)-3-O-[alpha-D-galactosyl-(1->6)-O-beta-D-galactosyl]-sn-glycerol <=> 2 H+ + 1-18:3-2-18:2-digalactosyldiacylglycerol
  1-(9Z,12Z-octadecadienoyl)-2-(7Z-hexadecenoyl)-3-O-beta-D-galactosyl-sn-glycerol <=> 2 H+ + 1-(9Z,12Z,15Z-octadecatrienoyl)-2-(7Z-hexadecenoyl)-3-O-beta-D-galactosyl-sn-glycerol
  1,2-(9Z,12Z-octadecadienoyl)-3-O-[alpha-D-galactosyl-(1->6)-O-beta-D-galactosyl]-sn-glycerol <=> 2 H+ + 1-(9Z,12Z-octadecenoyl)-2-(9Z,12Z,15Z-octadecatrienoyl)-3-O-[alpha-D-galactosyl-(1->6)-O-beta-D-galactosyl]-sn-glycerol
  1-(9Z,12Z-octadecadienoyl)-2-(7Z,10Z-hexadecadienoyl)-3-O-beta-D-galactosyl-sn-glycerol <=> 2 H+ + 1-(9Z,12Z-octadecadienoyl)-2-(7Z,10Z,13Z-hexadecatrienoyl)-3-O-beta-D-galactosyl-sn-glycerol
  1-(9Z,12Z-octadecadienoyl)-2-hexadecanoyl-sn-glycero-3-phospho-(1'-sn-glycerol) <=> 2 H+ + 1-(9Z,12Z,15Z-octadecatrienoyl)-2-hexadecanoyl-sn-glycero-3-phospho-(1'-sn-glycerol)
  1-(9Z,12Z,15Z-octadecatrienoyl)-2-(7Z,10Z-hexadecadienoyl)-3-O-beta-D-galactosyl-sn-glycerol <=> 2 H+ + 1-(9Z,12Z,15Z-octadecatrienoyl)-2-(7Z,10Z,13Z-hexadecatrienoyl)-3-O-beta-D-galactosyl-sn-glycerol
  1-(9Z,12Z-octadecadienoyl)-2-(3E-hexadecenoyl)-sn-glycero-3-phospho-(1'-sn-glycerol) <=> 2 H+ + 1-(9Z,12Z,15Z-octadecatrienoyl)-2-(3E-hexadecenoyl)-sn-glycero-3-phospho-(1'-sn-glycerol)
  1,2-(9Z,12Z-octadecadienoyl)-3-O-beta-D-galactosyl-sn-glycerol <=> 2 H+ + 1-18:3-2-18:2-monogalactosyldiacylglycerol
  1-18:3-2-18:2-monogalactosyldiacylglycerol <=> 2 H+ + 1,2-(9Z,12Z,15Z-octadecatrienoyl)-3-O-beta-D-galactosyl-sn-glycerol
  1-(9Z-octadecenoyl)-2-(7Z,10Z-hexadecadienoyl)-3-O-beta-D-galactosyl-sn-glycerol <=> 2 H+ + 1-(9Z-octadecenoyl)-2-(7Z,10Z,13Z-hexadecatrienoyl)-3-O-beta-D-galactosyl-sn-glycerol
  1-18:3-2-18:2-digalactosyldiacylglycerol <=> 2 H+ + 1,2-(9Z,12Z,15Z-octadecatrienoyl)-3-O-[alpha-D-galactosyl-(1->6)-O-beta-D-galactosyl]-sn-glycerol
  1-(9Z,12Z-octadecadienoyl)-2-(7Z,10Z,13Z-hexadecatrienoyl)-3-O-beta-D-galactosyl-sn-glycerol <=> 2 H+ + 1-(9Z,12Z,15Z-octadecatrienoyl)-2-(7Z,10Z,13Z-hexadecatrienoyl)-3-O-beta-D-galactosyl-sn-glycerol

PlantSEED subsystem: Phospholipid desaturation.
Class: Lipids
MetaCyc pathways covered: phospholipid desaturation